Organism: Botryobasidium botryosum FD-172 SS1. Proteins placed by automatic annotation (unreviewed entries).

Member: thymidylate synthase (EC 2.1.1.45). Genes: BOTBODRAFT_99380 (A0A067NBH9)
  dUMP + (6R)-5,10-methylene-5,6,7,8-tetrahydrofolate = 7,8-dihydrofolate + dTMP [RHEA:12104]

Pathway: dTTP biosynthesis (pyrimidine metabolism) in Botryobasidium botryosum FD-172 SS1.
